# Homologous recombination - Aliarcobacter lanthieri
KEGG pathway alan03440
Organism: Aliarcobacter lanthieri (Prokaryotes > Bacteria > Campylobacterota > Aliarcobacter)
Projected from a reference pathway through KEGG orthologs, so not all of it need apply to this organism.
Class: Genetic Information Processing > Replication and repair

[Genes]
recJ (ALANTH_0115): single-stranded DNA-specific exonuclease [K07462; EC 3.1.-.-]
ssb (ALANTH_0293): single-stranded DNA binding protein [K03111]
recR (ALANTH_1355): recombination protein [K06187]
recA (ALANTH_2135): recombinase [K03553]
ruvA (ALANTH_0738): RuvABC resolvasome, subunit RuvA [K03550]
ruvB (ALANTH_1464): RuvABC resolvasome, subunit RuvB [K03551; EC 5.6.2.4]
ruvC (ALANTH_2277): RuvABC resolvasome, subunit RuvC [K01159; EC 3.1.21.10]
addA (ALANTH_1968): AddAB recombination complex, helicase AddA [K03582; EC 3.1.11.5]
ALANTH_0816: helicase, RecD/TraA family (non-RecBCD) [K03581; EC 3.1.11.5]
dnaE (ALANTH_0111): DNA polymerase III, alpha subunit [K02337; EC 2.7.7.7]
dnaN (ALANTH_0002): DNA polymerase III, beta subunit [K02338; EC 2.7.7.7]
dnaX (ALANTH_0337): DNA polymerase III, gamma and tau subunits [K02343; EC 2.7.7.7]
holA (ALANTH_0291): DNA polymerase III, delta subunit [K02340; EC 2.7.7.7]
holB (ALANTH_1306): DNA polymerase III, delta prime subunit [K02341; EC 2.7.7.7]
dnaQ1 (ALANTH_0530): DNA polymerase III, epsilon subunit [K02342; EC 2.7.7.7]
dnaQ2 (ALANTH_0536): DNA polymerase III, epsilon subunit [K02342; EC 2.7.7.7]
dnaQ3 (ALANTH_0917): DNA polymerase III, epsilon subunit [K02342; EC 2.7.7.7]
ALANTH_0929: DEDDh 3'-5' exonuclease domain family protein [K02342; EC 2.7.7.7]
priA (ALANTH_1487): primosomal protein N' [K04066; EC 5.6.2.4]
ALANTH_1011: putative Rad52/22 family double-strand break repair protein [K10873]
